Organism: Bipolaris zeicola 26-R-13. Proteins placed by automatic annotation (unreviewed entries).

Sub-pathway: AMP from adenine
Step 1 of 1: adenine phosphoribosyltransferase (EC 2.4.2.7). Genes: COCCADRAFT_94310 (W6YRK2)
  AMP + diphosphate = 5-phospho-alpha-D-ribose 1-diphosphate + adenine [RHEA:16609]

Sub-pathway: AMP from adenosine
Step 1 of 1: adenosine kinase (EC 2.7.1.20). Genes: COCCADRAFT_33101 (W6YE80)
  adenosine + ATP = AMP + ADP + H(+) [RHEA:20824]

Pathway: AMP biosynthesis via salvage pathway (purine metabolism) in Bipolaris zeicola 26-R-13.
